Organism: Capsella rubella
Source: PlantRegMap
Method: promoter scan with the factor's binding motif, no further support

Genes with the motif in their promoter (726):
Carubv10000021m.g, Carubv10000084m.g, Carubv10000089m.g, Carubv10000105m.g, Carubv10000139m.g, Carubv10000188m.g, Carubv10000191m.g, Carubv10000246m.g, Carubv10000254m.g, Carubv10000340m.g, Carubv10000359m.g, Carubv10000454m.g, Carubv10000474m.g, Carubv10000497m.g, Carubv10000510m.g, Carubv10000551m.g, Carubv10000601m.g, Carubv10000603m.g, Carubv10000615m.g, Carubv10000629m.g, Carubv10000643m.g, Carubv10000663m.g, Carubv10000672m.g, Carubv10000696m.g, Carubv10000697m.g,
Carubv10000752m.g, Carubv10000799m.g, Carubv10000817m.g, Carubv10000856m.g, Carubv10000866m.g, Carubv10000892m.g, Carubv10000899m.g, Carubv10000905m.g, Carubv10000993m.g, Carubv10001021m.g, Carubv10001043m.g, Carubv10001051m.g, Carubv10001116m.g, Carubv10001133m.g, Carubv10001161m.g, Carubv10001197m.g, Carubv10001278m.g, Carubv10001281m.g, Carubv10001322m.g, Carubv10001328m.g, Carubv10001450m.g, Carubv10001466m.g, Carubv10001469m.g, Carubv10001503m.g, Carubv10001737m.g,
Carubv10001895m.g, Carubv10001922m.g, Carubv10001975m.g, Carubv10002019m.g, Carubv10002029m.g, Carubv10002085m.g, Carubv10002096m.g, Carubv10002097m.g, Carubv10002133m.g, Carubv10002213m.g, Carubv10002259m.g, Carubv10002277m.g, Carubv10002303m.g, Carubv10002326m.g, Carubv10002330m.g, Carubv10002354m.g, Carubv10002386m.g, Carubv10002489m.g, Carubv10002546m.g, Carubv10002637m.g, Carubv10002695m.g, Carubv10002701m.g, Carubv10002732m.g, Carubv10002910m.g, Carubv10002927m.g,
Carubv10002944m.g, Carubv10002984m.g, Carubv10002990m.g, Carubv10003027m.g, Carubv10003028m.g, Carubv10003057m.g, Carubv10003137m.g, Carubv10003140m.g, Carubv10003194m.g, Carubv10003228m.g, Carubv10003277m.g, Carubv10003309m.g, Carubv10003428m.g, Carubv10003445m.g, Carubv10003504m.g, Carubv10003530m.g, Carubv10003653m.g, Carubv10003668m.g, Carubv10003705m.g, Carubv10003709m.g, Carubv10003810m.g, Carubv10003897m.g, Carubv10003975m.g, Carubv10004015m.g, Carubv10004049m.g,
Carubv10004063m.g, Carubv10004104m.g, Carubv10004135m.g, Carubv10004162m.g, Carubv10004186m.g, Carubv10004195m.g, Carubv10004204m.g, Carubv10004225m.g, Carubv10004260m.g, Carubv10004263m.g, Carubv10004294m.g, Carubv10004345m.g, Carubv10004383m.g, Carubv10004384m.g, Carubv10004434m.g, Carubv10004506m.g, Carubv10004529m.g, Carubv10004537m.g, Carubv10004574m.g, Carubv10004626m.g, Carubv10004658m.g, Carubv10004885m.g, Carubv10005062m.g, Carubv10005081m.g, Carubv10005103m.g,
Carubv10005142m.g, Carubv10005195m.g, Carubv10005248m.g, Carubv10005307m.g, Carubv10005331m.g, Carubv10005334m.g, Carubv10005338m.g, Carubv10005383m.g, Carubv10005417m.g, Carubv10005433m.g, Carubv10005453m.g, Carubv10005537m.g, Carubv10005561m.g, Carubv10005573m.g, Carubv10005584m.g, Carubv10005621m.g, Carubv10005629m.g, Carubv10005657m.g, Carubv10005665m.g, Carubv10005688m.g, Carubv10005736m.g, Carubv10005834m.g, Carubv10005850m.g, Carubv10005854m.g, Carubv10005868m.g,
Carubv10006026m.g, Carubv10006123m.g, Carubv10006146m.g, Carubv10006214m.g, Carubv10006231m.g, Carubv10006250m.g, Carubv10006285m.g, Carubv10006294m.g, Carubv10006337m.g, Carubv10006408m.g, Carubv10006453m.g, Carubv10006461m.g, Carubv10006473m.g, Carubv10006477m.g, Carubv10006480m.g, Carubv10006496m.g, Carubv10006514m.g, Carubv10006565m.g, Carubv10006580m.g, Carubv10006591m.g, Carubv10006629m.g, Carubv10006701m.g, Carubv10006745m.g, Carubv10006790m.g, Carubv10006806m.g,
Carubv10006843m.g, Carubv10006924m.g, Carubv10006941m.g, Carubv10007009m.g, Carubv10007010m.g, Carubv10007132m.g, Carubv10007143m.g, Carubv10007191m.g, Carubv10007196m.g, Carubv10007297m.g, Carubv10007302m.g, Carubv10007403m.g, Carubv10007435m.g, Carubv10007457m.g, Carubv10007484m.g, Carubv10007500m.g, Carubv10007511m.g, Carubv10007544m.g, Carubv10007623m.g, Carubv10007633m.g, Carubv10007642m.g, Carubv10007644m.g, Carubv10007646m.g, Carubv10007656m.g, Carubv10007707m.g,
Carubv10007742m.g, Carubv10007827m.g, Carubv10007834m.g, Carubv10007957m.g, Carubv10008039m.g, Carubv10008082m.g, Carubv10008107m.g, Carubv10008141m.g, Carubv10008166m.g, Carubv10008173m.g, Carubv10008222m.g, Carubv10008254m.g, Carubv10008259m.g, Carubv10008286m.g, Carubv10008363m.g, Carubv10008446m.g, Carubv10008521m.g, Carubv10008561m.g, Carubv10008587m.g, Carubv10008604m.g, Carubv10008626m.g, Carubv10008627m.g, Carubv10008733m.g, Carubv10008736m.g, Carubv10008742m.g,
Carubv10008759m.g, Carubv10008852m.g, Carubv10008853m.g, Carubv10008884m.g, Carubv10008922m.g, Carubv10008924m.g, Carubv10009010m.g, Carubv10009142m.g, Carubv10009313m.g, Carubv10009355m.g, Carubv10009391m.g, Carubv10009392m.g, Carubv10009399m.g, Carubv10009489m.g, Carubv10009511m.g, Carubv10009513m.g, Carubv10009605m.g, Carubv10009669m.g, Carubv10009684m.g, Carubv10009734m.g, Carubv10009987m.g, Carubv10010132m.g, Carubv10010138m.g, Carubv10010201m.g, Carubv10010225m.g,
Carubv10010256m.g, Carubv10010264m.g, Carubv10010286m.g, Carubv10010302m.g, Carubv10010305m.g, Carubv10010323m.g, Carubv10010371m.g, Carubv10010410m.g, Carubv10010576m.g, Carubv10010581m.g, Carubv10010582m.g, Carubv10010626m.g, Carubv10010713m.g, Carubv10010762m.g, Carubv10010828m.g, Carubv10010857m.g, Carubv10010969m.g, Carubv10010989m.g, Carubv10011015m.g, Carubv10011037m.g, Carubv10011044m.g, Carubv10011054m.g, Carubv10011103m.g, Carubv10011140m.g, Carubv10011215m.g,
Carubv10011217m.g, Carubv10011245m.g, Carubv10011248m.g, Carubv10011257m.g, Carubv10011365m.g, Carubv10011423m.g, Carubv10011476m.g, Carubv10011506m.g, Carubv10011547m.g, Carubv10011593m.g, Carubv10011595m.g, Carubv10011652m.g, Carubv10011686m.g, Carubv10011744m.g, Carubv10011775m.g, Carubv10011778m.g, Carubv10011796m.g, Carubv10011838m.g, Carubv10011856m.g, Carubv10011920m.g, Carubv10012006m.g, Carubv10012071m.g, Carubv10012075m.g, Carubv10012078m.g, Carubv10012080m.g,
Carubv10012111m.g, Carubv10012145m.g, Carubv10012150m.g, Carubv10012180m.g, Carubv10012253m.g, Carubv10012324m.g, Carubv10012477m.g, Carubv10012595m.g, Carubv10012616m.g, Carubv10012619m.g, Carubv10012642m.g, Carubv10012656m.g, Carubv10012688m.g, Carubv10012784m.g, Carubv10012881m.g, Carubv10012896m.g, Carubv10012956m.g, Carubv10012964m.g, Carubv10012995m.g, Carubv10013023m.g, Carubv10013033m.g, Carubv10013094m.g, Carubv10013244m.g, Carubv10013342m.g, Carubv10013360m.g,
Carubv10013363m.g, Carubv10013411m.g, Carubv10013415m.g, Carubv10013453m.g, Carubv10013487m.g, Carubv10013565m.g, Carubv10013605m.g, Carubv10013762m.g, Carubv10013800m.g, Carubv10013811m.g, Carubv10013899m.g, Carubv10013987m.g, Carubv10014035m.g, Carubv10014071m.g, Carubv10014090m.g, Carubv10014108m.g, Carubv10014126m.g, Carubv10014144m.g, Carubv10014177m.g, Carubv10014203m.g, Carubv10014308m.g, Carubv10014338m.g, Carubv10014360m.g, Carubv10014437m.g, Carubv10014534m.g,
Carubv10014572m.g, Carubv10014631m.g, Carubv10014636m.g, Carubv10014774m.g, Carubv10014881m.g, Carubv10014922m.g, Carubv10014927m.g, Carubv10014999m.g, Carubv10015134m.g, Carubv10015178m.g, Carubv10015182m.g, Carubv10015198m.g, Carubv10015322m.g, Carubv10015344m.g, Carubv10015404m.g, Carubv10015499m.g, Carubv10015570m.g, Carubv10015572m.g, Carubv10015616m.g, Carubv10015699m.g, Carubv10015752m.g, Carubv10015893m.g, Carubv10015925m.g, Carubv10016037m.g, Carubv10016059m.g,
Carubv10016067m.g, Carubv10016093m.g, Carubv10016096m.g, Carubv10016110m.g, Carubv10016114m.g, Carubv10016144m.g, Carubv10016229m.g, Carubv10016313m.g, Carubv10016431m.g, Carubv10016574m.g, Carubv10016673m.g, Carubv10016711m.g, Carubv10016732m.g, Carubv10016737m.g, Carubv10016854m.g, Carubv10016982m.g, Carubv10017051m.g, Carubv10017119m.g, Carubv10017124m.g, Carubv10017144m.g, Carubv10017197m.g, Carubv10017210m.g, Carubv10017214m.g, Carubv10017295m.g, Carubv10017322m.g,
Carubv10017393m.g, Carubv10017397m.g, Carubv10017401m.g, Carubv10017422m.g, Carubv10017426m.g, Carubv10017455m.g, Carubv10017485m.g, Carubv10017562m.g, Carubv10017573m.g, Carubv10017588m.g, Carubv10017664m.g, Carubv10017695m.g, Carubv10017697m.g, Carubv10017845m.g, Carubv10017895m.g, Carubv10017899m.g, Carubv10017914m.g, Carubv10017951m.g, Carubv10018038m.g, Carubv10018158m.g, Carubv10018235m.g, Carubv10018429m.g, Carubv10018445m.g, Carubv10018465m.g, Carubv10018490m.g,
Carubv10018500m.g, Carubv10018526m.g, Carubv10018528m.g, Carubv10018544m.g, Carubv10018609m.g, Carubv10018652m.g, Carubv10018656m.g, Carubv10018685m.g, Carubv10018782m.g, Carubv10018783m.g, Carubv10018797m.g, Carubv10018863m.g, Carubv10018908m.g, Carubv10019028m.g, Carubv10019085m.g, Carubv10019197m.g, Carubv10019294m.g, Carubv10019305m.g, Carubv10019349m.g, Carubv10019361m.g, Carubv10019405m.g, Carubv10019418m.g, Carubv10019465m.g, Carubv10019479m.g, Carubv10019529m.g,
Carubv10019551m.g, Carubv10019559m.g, Carubv10019573m.g, Carubv10019598m.g, Carubv10019659m.g, Carubv10019701m.g, Carubv10019746m.g, Carubv10019759m.g, Carubv10019784m.g, Carubv10019801m.g, Carubv10019822m.g, Carubv10019836m.g, Carubv10019909m.g, Carubv10019932m.g, Carubv10020003m.g, Carubv10020054m.g, Carubv10020078m.g, Carubv10020082m.g, Carubv10020129m.g, Carubv10020137m.g, Carubv10020174m.g, Carubv10020200m.g, Carubv10020209m.g, Carubv10020263m.g, Carubv10020279m.g,
Carubv10020303m.g, Carubv10020307m.g, Carubv10020331m.g, Carubv10020346m.g, Carubv10020402m.g, Carubv10020437m.g, Carubv10020465m.g, Carubv10020476m.g, Carubv10020505m.g, Carubv10020695m.g, Carubv10020700m.g, Carubv10020742m.g, Carubv10020792m.g, Carubv10020838m.g, Carubv10020842m.g, Carubv10020889m.g, Carubv10020947m.g, Carubv10021016m.g, Carubv10021087m.g, Carubv10021190m.g, Carubv10021210m.g, Carubv10021222m.g, Carubv10021267m.g, Carubv10021289m.g, Carubv10021338m.g,
Carubv10021414m.g, Carubv10021420m.g, Carubv10021446m.g, Carubv10021458m.g, Carubv10021466m.g, Carubv10021514m.g, Carubv10021568m.g, Carubv10021613m.g, Carubv10021630m.g, Carubv10021726m.g, Carubv10021779m.g, Carubv10021782m.g, Carubv10021813m.g, Carubv10021838m.g, Carubv10021846m.g, Carubv10021850m.g, Carubv10021885m.g, Carubv10021938m.g, Carubv10021945m.g, Carubv10021956m.g, Carubv10021990m.g, Carubv10022051m.g, Carubv10022052m.g, Carubv10022062m.g, Carubv10022091m.g,
Carubv10022114m.g, Carubv10022120m.g, Carubv10022121m.g, Carubv10022123m.g, Carubv10022152m.g, Carubv10022185m.g, Carubv10022205m.g, Carubv10022210m.g, Carubv10022230m.g, Carubv10022247m.g, Carubv10022255m.g, Carubv10022260m.g, Carubv10022274m.g, Carubv10022291m.g, Carubv10022347m.g, Carubv10022392m.g, Carubv10022403m.g, Carubv10022453m.g, Carubv10022488m.g, Carubv10022502m.g, Carubv10022509m.g, Carubv10022511m.g, Carubv10022548m.g, Carubv10022620m.g, Carubv10022647m.g,
Carubv10022653m.g, Carubv10022661m.g, Carubv10022678m.g, Carubv10022724m.g, Carubv10022745m.g, Carubv10022880m.g, Carubv10022887m.g, Carubv10022901m.g, Carubv10022944m.g, Carubv10022958m.g, Carubv10022998m.g, Carubv10023012m.g, Carubv10023032m.g, Carubv10023069m.g, Carubv10023074m.g, Carubv10023093m.g, Carubv10023112m.g, Carubv10023211m.g, Carubv10023297m.g, Carubv10023357m.g, Carubv10023402m.g, Carubv10023407m.g, Carubv10023416m.g, Carubv10023454m.g, Carubv10023495m.g,
Carubv10023551m.g, Carubv10023627m.g, Carubv10023642m.g, Carubv10023660m.g, Carubv10023706m.g, Carubv10023748m.g, Carubv10023789m.g, Carubv10023795m.g, Carubv10023845m.g, Carubv10023871m.g, Carubv10023930m.g, Carubv10023949m.g, Carubv10023952m.g, Carubv10023973m.g, Carubv10023985m.g, Carubv10023996m.g, Carubv10024010m.g, Carubv10024091m.g, Carubv10024166m.g, Carubv10024248m.g, Carubv10024269m.g, Carubv10024330m.g, Carubv10024367m.g, Carubv10024392m.g, Carubv10024416m.g,
Carubv10024486m.g, Carubv10024495m.g, Carubv10024500m.g, Carubv10024501m.g, Carubv10024506m.g, Carubv10024546m.g, Carubv10024581m.g, Carubv10024619m.g, Carubv10024639m.g, Carubv10024674m.g, Carubv10024711m.g, Carubv10024720m.g, Carubv10024735m.g, Carubv10024742m.g, Carubv10024777m.g, Carubv10024792m.g, Carubv10024798m.g, Carubv10024926m.g, Carubv10025035m.g, Carubv10025045m.g, Carubv10025085m.g, Carubv10025086m.g, Carubv10025094m.g, Carubv10025192m.g, Carubv10025216m.g,
Carubv10025225m.g, Carubv10025271m.g, Carubv10025275m.g, Carubv10025361m.g, Carubv10025485m.g, Carubv10025498m.g, Carubv10025519m.g, Carubv10025525m.g, Carubv10025547m.g, Carubv10025662m.g, Carubv10025694m.g, Carubv10025709m.g, Carubv10025711m.g, Carubv10025743m.g, Carubv10025786m.g, Carubv10025821m.g, Carubv10025829m.g, Carubv10025856m.g, Carubv10025886m.g, Carubv10025915m.g, Carubv10025944m.g, Carubv10026014m.g, Carubv10026041m.g, Carubv10026064m.g, Carubv10026113m.g,
Carubv10026177m.g, Carubv10026195m.g, Carubv10026203m.g, Carubv10026219m.g, Carubv10026227m.g, Carubv10026237m.g, Carubv10026243m.g, Carubv10026262m.g, Carubv10026295m.g, Carubv10026333m.g, Carubv10026363m.g, Carubv10026372m.g, Carubv10026373m.g, Carubv10026405m.g, Carubv10026440m.g, Carubv10026469m.g, Carubv10026490m.g, Carubv10026504m.g, Carubv10026512m.g, Carubv10026543m.g, Carubv10026609m.g, Carubv10026624m.g, Carubv10026628m.g, Carubv10026656m.g, Carubv10026696m.g,
Carubv10026725m.g, Carubv10026758m.g, Carubv10026787m.g, Carubv10026804m.g, Carubv10026831m.g, Carubv10026856m.g, Carubv10026857m.g, Carubv10026938m.g, Carubv10026977m.g, Carubv10026989m.g, Carubv10027001m.g, Carubv10027004m.g, Carubv10027042m.g, Carubv10027090m.g, Carubv10027112m.g, Carubv10027115m.g, Carubv10027121m.g, Carubv10027227m.g, Carubv10027232m.g, Carubv10027243m.g, Carubv10027381m.g, Carubv10027422m.g, Carubv10027427m.g, Carubv10027446m.g, Carubv10027451m.g,
Carubv10027464m.g, Carubv10027475m.g, Carubv10027573m.g, Carubv10027757m.g, Carubv10027775m.g, Carubv10027841m.g, Carubv10027904m.g, Carubv10027913m.g, Carubv10027927m.g, Carubv10027973m.g, Carubv10027992m.g, Carubv10028017m.g, Carubv10028019m.g, Carubv10028030m.g, Carubv10028060m.g, Carubv10028117m.g, Carubv10028172m.g, Carubv10028203m.g, Carubv10028300m.g, Carubv10028312m.g, Carubv10028335m.g, Carubv10028418m.g, Carubv10028536m.g, Carubv10028584m.g, Carubv10028666m.g,
Carubv10028690m.g

Regulon: Carubv10023941m.g targets
